Path2Models BMID000000140951: Thiamine metabolism
Organism: Lodderomyces elongisporus (strain ATCC 11503 / CBS 2605 / JCM 1781 / NBRC 1676 / NRRL YB-4239)
8 reactions and 4 genes.
The model assigns no subsystems; reactions are grouped by the KEGG pathway of their KEGG reaction, so a group may be only a fragment of its pathway. Arrows are two-way because the pipeline did not curate directions.

- Thiamin triphosphate + ADP <=> ATP + Thiamine diphosphate in the intracellular. ATP:thiamine-diphosphate phosphotransferase (EC 2.7.4.15, 2.7.6.2), encoded by LELG_03867.
- H(+) + AMP + Thiamine diphosphate <=> ATP + Thiamine in the intracellular. ATP:thiamine diphosphotransferase (EC 2.7.6.2), encoded by LELG_03867.
- Thiamin triphosphate + H2O <=> H(+) + Thiamine diphosphate + phosphate in the intracellular. Thiamin-triphosphate phosphohydrolase (EC 3.6.1.28), encoded by LELG_03867.
- L-cysteine zwitterion + [Enzyme]-cysteine <=> L-alanine zwitterion + [Enzyme]-S-sulfanylcysteine in the intracellular. L-cysteine:[ThiI] sulfurtransferase (EC 2.8.1.7), encoded by LELG_05558.
- H(+) + ADP + 4-methyl-5-(2-phosphonatooxyethyl)thiazole(2-) <=> ATP + 5-(2-hydroxyethyl)-4-methylthiazole in the intracellular. ATP:4-methyl-5-(2-hydroxyethyl)-thiazole 2-phosphotransferase (EC 2.7.1.50), encoded by LELG_02003.
- 2-Methyl-4-amino-5-hydroxymethylpyrimidine diphosphate + ADP <=> ATP + 4-amino-2-methyl-5-phosphonatomethylpyrimidine(2-) in the intracellular. ATP:4-amino-2-methyl-5-phosphomethylpyrimidine phosphotransferase (EC 2.7.4.7), encoded by LELG_01321.
- H(+) + ADP + 4-amino-2-methyl-5-phosphonatomethylpyrimidine(2-) <=> ATP + 4-amino-5-hydroxymethyl-2-methylpyrimidine in the intracellular. ATP:4-amino-5-hydroxymethyl-2-methylpyrimidine 5-phosphotransferase (EC 2.7.1.49), encoded by LELG_01321.
- H(+) + 2-Methyl-4-amino-5-hydroxymethylpyrimidine diphosphate + 4-methyl-5-(2-phosphonatooxyethyl)thiazole(2-) <=> diphosphate(3-) + thiamine(1+) monophosphate(2-) in the intracellular. 2-methyl-4-amino-5-hydroxymethylpyrimidine-diphosphate:4-methyl-5-(2-phosphoethyl)-thiazole 2-methyl-4-aminopyridine-5-methenyltransferase (EC 2.5.1.3), encoded by LELG_02003.

Genes: LELG_03867, LELG_05558, LELG_02003, LELG_01321